Lipids in Streptomyces griseochromogenes ATCC 14511
Subsystem of EMBL GEMs Streptomyces griseochromogenes ATCC 14511, a genome-scale metabolic model of Streptomyces griseochromogenes ATCC 14511. It holds 6 reactions and 7 genes.
The model file names no subsystems; reactions are grouped by the subsystem or pathway that their identifiers have in BiGG, VMH, KEGG or MetaCyc, so a group may be only a fragment of its pathway.

1. Acetyl CoA C acyltransferase  decanoyl CoA, EC 2.3.1.16
   Acetyl-CoA + Decanoyl CoA <=> 3-Oxododecanoyl-CoA + Coenzyme A  (cytosol)
   Genes: WP_067315283.1

2. Acetyl CoA C acyltransferase  dodecanoyl CoA
   Acetyl-CoA + Dodecanoyl CoA n C120CoA <=> 3-Oxotetradecanoyl-CoA + Coenzyme A  (cytosol)
   Genes: WP_067315283.1

3. Acyl CoA dehydrogenase  2 methylbutnoyl CoA, EC 1.3.99.2
   O2 + 2 2-Methylbutanoyl-CoA => 2 H2O + 2 Trans-2-Methylbut-2-enoyl-CoA  (cytosol)
   Genes: WP_067304415.1 or WP_067318395.1

4. Acyl CoA dehydrogenase  decanoyl CoA, EC 1.1.1, 1.3.99.3
   Nicotinamide adenine dinucleotide + Decanoyl CoA <=> Trans-Dec-2-enoyl-CoA + H+ + Nicotinamide adenine dinucleotide - reduced  (cytosol)
   Genes: WP_067312828.1 or WP_067315214.1

5. Acyl CoA dehydrogenase  dodecanoyl CoA
   Nicotinamide adenine dinucleotide + Dodecanoyl CoA n C120CoA <=> H+ + Nicotinamide adenine dinucleotide - reduced + Trans Dodec 2 enoyl CoA  (cytosol)
   Genes: WP_067312828.1 or WP_067315214.1

6. B-ketoacyl synthetase (n-C14:0), EC 2.3.1.41
   Acetyl-CoA + 17 H+ + 6 Malonyl-CoA + 12 Nicotinamide adenine dinucleotide phosphate - reduced => 6 CO2 + 7 Coenzyme A + 5 H2O + 12 Nicotinamide adenine dinucleotide phosphate + Tetradecanoate (n-C14:0)  (cytosol)
   Genes: WP_067302312.1 and WP_067314059.1

Genes: WP_067315283.1, WP_067304415.1, WP_067318395.1, WP_067312828.1, WP_067315214.1, WP_067302312.1, WP_067314059.1